# Alanine, aspartate and glutamate metabolism - Papio anubis (olive baboon)
KEGG pathway panu00250
Organism: Papio anubis (olive baboon) (Eukaryotes > Animals > Mammals > Primates)
The steps and any description are KEGG's general ones. This genome's genes are matched to them by orthology.
Class: Metabolism > Amino acid metabolism

GABA (gamma-Aminobutyrate) shunt (module M00027, complete in this genome)
1. L-Glutamate => 4-Aminobutanoate. L-Glutamate <=> 4-Aminobutanoate + CO2 (R00261, EC 4.1.1.15). Catalysed by glutamate decarboxylase: GAD2 (101006779), GAD1 (101017415).
2. 4-Aminobutanoate <=> Succinate semialdehyde. 4-Aminobutanoate + 2-Oxoglutarate <=> Succinate semialdehyde + L-Glutamate (R01648, EC 2.6.1.19). Catalysed by 4-aminobutyrate aminotransferase / (S)-3-amino-2-methylpropionate transaminase: ABAT (101025625).
3. Succinate semialdehyde => Succinate. Succinate semialdehyde + NAD+ + H2O <=> Succinate + NADH + H+ (R00713, EC 1.2.1.24). Catalysed by succinate-semialdehyde dehydrogenase: ALDH5A1 (101002213).

Further reactions
L-Glutamate <=> Ammonia + 2-Oxoglutarate. L-Glutamate + NAD+ + H2O <=> 2-Oxoglutarate + Ammonia + NADH + H+ (R00243, EC 1.4.1.3). Catalysed by glutamate dehydrogenase (NAD(P)+): 101022260, 101026579.
L-Glutamate <=> Ammonia + 2-Oxoglutarate. L-Glutamate + NADP+ + H2O <=> 2-Oxoglutarate + Ammonia + NADPH + H+ (R00248, EC 1.4.1.3). Catalysed by glutamate dehydrogenase (NAD(P)+): 101022260, 101026579.
L-Glutamate => L-Glutamine. ATP + L-Glutamate + Ammonia <=> ADP + Orthophosphate + L-Glutamine (R00253, EC 6.3.1.2). Catalysed by glutamine synthetase: GLUL (101015190).
L-Glutamine => Ammonia + L-Glutamate. L-Glutamine + H2O <=> L-Glutamate + Ammonia (R00256, EC 3.5.1.2, 6.3.5.5). Catalysed by glutaminase: GLS2 (101013630), 116269236; carbamoyl-phosphate synthase / aspartate carbamoyltransferase / dihydroorotase: CAD (100997394).
Ammonia => Carbamoyl phosphate. 2 ATP + Ammonia + CO2 + H2O <=> 2 ADP + Orthophosphate + Carbamoyl phosphate (R00149, EC 6.3.4.16). Catalysed by carbamoyl-phosphate synthase (ammonia): CPS1 (100998090).
L-Glutamine => Carbamoyl phosphate. 2 ATP + L-Glutamine + HCO3- + H2O <=> 2 ADP + Orthophosphate + L-Glutamate + Carbamoyl phosphate (R00575, EC 6.3.5.5). Catalysed by carbamoyl-phosphate synthase / aspartate carbamoyltransferase / dihydroorotase: CAD.
2-Oxoglutaramate => 2-Oxoglutarate. 2-Oxoglutaramate + H2O <=> 2-Oxoglutarate + Ammonia (R00269, EC 3.5.1.3). Catalysed by omega-amidase: NIT2 (103881268).
L-Glutamine => D-Glucosamine 6-phosphate. L-Glutamine + D-Fructose 6-phosphate <=> L-Glutamate + D-Glucosamine 6-phosphate (R00768, EC 2.6.1.16). Catalysed by glutamine---fructose-6-phosphate transaminase (isomerizing): GFPT1 (101012191), GFPT2 (101024327).
L-Glutamine => 5-Phosphoribosylamine. 5-Phosphoribosylamine + Diphosphate + L-Glutamate <=> L-Glutamine + 5-Phospho-alpha-D-ribose 1-diphosphate + H2O (R01072, EC 2.4.2.14). Catalysed by amidophosphoribosyltransferase: PPAT (101011537).
(S)-1-Pyrroline-5-carboxylate <=> L-Glutamate. (S)-1-Pyrroline-5-carboxylate + NAD+ + 2 H2O <=> L-Glutamate + NADH + H+ (R00707, EC 1.2.1.88). Catalysed by 1-pyrroline-5-carboxylate dehydrogenase: ALDH4A1 (101007593).
(S)-1-Pyrroline-5-carboxylate <=> L-Glutamate. (S)-1-Pyrroline-5-carboxylate + NADP+ + 2 H2O <=> L-Glutamate + NADPH + H+ (R00708, EC 1.2.1.88). Catalysed by 1-pyrroline-5-carboxylate dehydrogenase: ALDH4A1.
Citrate => beta-Citryl-L-glutamate. ATP + Citrate + L-Glutamate <=> ADP + Orthophosphate + beta-Citryl-L-glutamate (R10677, EC 6.3.1.17). Catalysed by beta-citrylglutamate/N-acetylaspartylglutamate synthase: RIMKLB (101024010).
L-Alanine <=> Pyruvate. L-Alanine + 2-Oxoglutarate <=> Pyruvate + L-Glutamate (R00258, EC 2.6.1.2). Catalysed by alanine transaminase: GPT2 (101013210), GPT (101026464).
L-Alanine => Pyruvate. L-Alanine + Glyoxylate <=> Pyruvate + Glycine (R00369, EC 2.6.1.44). Catalysed by alanine-glyoxylate transaminase / (R)-3-amino-2-methylpropionate-pyruvate transaminase: AGXT2 (101025018); alanine-glyoxylate transaminase / serine-glyoxylate transaminase / serine-pyruvate transaminase: AGXT (101012892).
2-Oxosuccinamate => Oxaloacetate. 2-Oxosuccinamate + H2O <=> Oxaloacetate + Ammonia (R00348, EC 3.5.1.3). Catalysed by omega-amidase: NIT2.
L-Aspartate <=> Oxaloacetate. L-Aspartate + 2-Oxoglutarate <=> Oxaloacetate + L-Glutamate (R00355, EC 2.6.1.1). Catalysed by aspartate aminotransferase, cytoplasmic: GOT1L1 (101003411), GOT1 (101023775); aspartate aminotransferase, mitochondrial: GOT2 (101018077).
L-Aspartate => Oxaloacetate. L-Aspartate + H2O + Oxygen <=> Oxaloacetate + Ammonia + Hydrogen peroxide (R00357, EC 1.4.3.2). Catalysed by L-amino-acid oxidase: IL4I1 (101019624), 110742566.
D-Aspartate => Oxaloacetate. D-Aspartate + H2O + Oxygen <=> Oxaloacetate + Ammonia + Hydrogen peroxide (R00359, EC 1.4.3.1). Catalysed by D-aspartate oxidase: DDO (101010345).
L-Asparagine => L-Aspartate. L-Asparagine + H2O <=> L-Aspartate + Ammonia (R00485, EC 3.5.1.1). Catalysed by L-asparaginase / beta-aspartyl-peptidase: ASRGL1 (101016503).
L-Aspartate => N-Acetyl-L-aspartate. Acetyl-CoA + L-Aspartate <=> CoA + N-Acetyl-L-aspartate (R00487, EC 2.3.1.17). Catalysed by aspartate N-acetyltransferase: ASPNAT (101008786).
N-Acetyl-L-aspartate => L-Aspartate. N-Acetyl-L-aspartate + H2O <=> Acetate + L-Aspartate (R00488, EC 3.5.1.15). Catalysed by aspartoacylase: ASPA (100999408).
L-Aspartate <=> L-Asparagine. ATP + L-Aspartate + L-Glutamine + H2O <=> AMP + Diphosphate + L-Asparagine + L-Glutamate (R00578, EC 6.3.5.4). Catalysed by asparagine synthase (glutamine-hydrolysing): ASNS (101022775).
L-Aspartate => N6-(1,2-Dicarboxyethyl)-AMP. GTP + IMP + L-Aspartate <=> GDP + Orthophosphate + N6-(1,2-Dicarboxyethyl)-AMP (R01135, EC 6.3.4.4). Catalysed by adenylosuccinate synthase: ADSS1 (101000743), ADSS2 (101021436).
N6-(1,2-Dicarboxyethyl)-AMP => Fumarate. N6-(1,2-Dicarboxyethyl)-AMP <=> Fumarate + AMP (R01083, EC 4.3.2.2). Catalysed by adenylosuccinate lyase: ADSL (101020370).
L-Aspartate => N-Carbamoyl-L-aspartate. Carbamoyl phosphate + L-Aspartate <=> Orthophosphate + N-Carbamoyl-L-aspartate (R01397, EC 2.1.3.2). Catalysed by carbamoyl-phosphate synthase / aspartate carbamoyltransferase / dihydroorotase: CAD.
L-Aspartate => N-(L-Arginino)succinate. ATP + L-Citrulline + L-Aspartate <=> AMP + Diphosphate + N-(L-Arginino)succinate (R01954, EC 6.3.4.5). Catalysed by argininosuccinate synthase: ASS1 (101009952).
N-(L-Arginino)succinate => Fumarate. N-(L-Arginino)succinate <=> Fumarate + L-Arginine (R01086, EC 4.3.2.1). Catalysed by argininosuccinate lyase: ASL (101005747).
N-Acetyl-L-aspartate => N-Acetylaspartylglutamate. ATP + N-Acetyl-L-aspartate + L-Glutamate <=> ADP + Orthophosphate + N-Acetylaspartylglutamate (R10678, EC 6.3.2.41, 6.3.2.42). Catalysed by beta-citrylglutamate/N-acetylaspartylglutamate synthase: RIMKLB; N-acetylaspartylglutamate/N-acetylaspartylglutamylglutamate synthase: RIMKLA (101017885).
N-Acetylaspartylglutamate => N-Acetyl-L-aspartate. N-Acetylaspartylglutamate + H2O <=> N-Acetyl-L-aspartate + L-Glutamate (R10687, EC 3.4.17.21). Catalysed by glutamate carboxypeptidase II (folate hydrolase 1): 101022396.
N-Acetylaspartylglutamate => N-Acetylaspartylglutamylglutamate. ATP + N-Acetylaspartylglutamate + L-Glutamate <=> ADP + Orthophosphate + N-Acetylaspartylglutamylglutamate (R10693, EC 6.3.2.42). Catalysed by N-acetylaspartylglutamate/N-acetylaspartylglutamylglutamate synthase: RIMKLA.
N-Acetylaspartylglutamylglutamate => N-Acetylaspartylglutamate. N-Acetylaspartylglutamylglutamate + H2O <=> N-Acetylaspartylglutamate + L-Glutamate (R10688, EC 3.4.17.21). Catalysed by glutamate carboxypeptidase II (folate hydrolase 1): 101022396.

Compounds on the reference map, across all species
Ammonia; Pyruvate; L-Glutamate; 2-Oxoglutarate; Oxaloacetate; L-Alanine; Succinate; L-Aspartate; L-Glutamine; Fumarate; L-Asparagine; Citrate; Carbamoyl phosphate; Succinate semialdehyde; 4-Aminobutanoate; D-Glucosamine 6-phosphate; D-Aspartate; N-Carbamoyl-L-aspartate; 2-Oxoglutaramate; N-Acetyl-L-aspartate; 2-Oxosuccinamate; 5-Phosphoribosylamine; N-(L-Arginino)succinate; N6-(1,2-Dicarboxyethyl)-AMP; (S)-1-Pyrroline-5-carboxylate; N-Acetylaspartylglutamate; beta-Citryl-L-glutamate; N-Acetylaspartylglutamylglutamate

Modules complete in this genome
GABA (gamma-Aminobutyrate) shunt (M00027)

Related pathways
Glycolysis / Gluconeogenesis; Citrate cycle (TCA cycle); Arginine biosynthesis; Purine metabolism; Pyrimidine metabolism; Glycine, serine and threonine metabolism; Arginine and proline metabolism; Histidine metabolism; beta-Alanine metabolism; D-Amino acid metabolism; Glutathione metabolism; Amino sugar and nucleotide sugar metabolism; Pyruvate metabolism; Glyoxylate and dicarboxylate metabolism; Butanoate metabolism; Nicotinate and nicotinamide metabolism; Pantothenate and CoA biosynthesis; Porphyrin metabolism; Nitrogen metabolism
